Organism: Primorskyibacter sedentarius. Proteins placed by automatic annotation (unreviewed entries).

Member: mannonate dehydratase (EC 4.2.1.8). Genes: uxuA (EDD52_106166, A0A4R3JD35)
  D-mannonate = 2-dehydro-3-deoxy-D-gluconate + H2O [RHEA:20097]

Pathway: pentose and glucuronate interconversion (carbohydrate metabolism) in Primorskyibacter sedentarius.
